Cysteine biosynthesis in Fimbriimonas ginsengisoli Gsoil 348 GSoil 348

Genome GCF_000724625.1 (Other_Bacteria); 6 of 8 orthologous groups present.

- CysN, Sulfate adenylyltransferase large subunit (COG2895; EC 2.7.7.4): OP10G_RS04840 (WP_025227014.1, 525 aa), OP10G_RS15340 (WP_025229554.1, 590 aa)
  sulfate + ATP + H(+) = adenosine 5'-phosphosulfate + diphosphate
- CysC, Adenylylsulfate kinase (COG0529; EC 2.7.1.25): OP10G_RS06455 (WP_025226702.1, 172 aa), OP10G_RS15340 (WP_025229554.1, 590 aa)
  adenosine 5'-phosphosulfate + ATP = 3'-phosphoadenylyl sulfate + ADP + H(+)
- CysH, Phosphoadenylyl sulfate (PAPS) reductase (COG0175; EC 1.8.4.8): OP10G_RS04790 (WP_025227024.1, 238 aa), OP10G_RS04835 (WP_025227015.1, 306 aa), OP10G_RS15335 (WP_025229555.1, 297 aa)
  [thioredoxin]-disulfide + sulfite + adenosine 3',5'-bisphosphate + 2 H(+) = [thioredoxin]-dithiol + 3'-phosphoadenylyl sulfate
- CysI, Sulfite reductase beta subunit (hemoprotein) (COG0155; EC 1.8.1.2): OP10G_RS04785 (WP_025227025.1, 540 aa)
  hydrogen sulfide + 3 NADP(+) + 3 H2O = sulfite + 3 NADPH + 4 H(+)
- CysE, Serine acetyltransferase (COG1045; EC 2.3.1.30): OP10G_RS04770 (WP_025227028.1, 281 aa), OP10G_RS16035 (WP_025229426.1, 222 aa), OP10G_RS16235 (WP_025229386.1, 164 aa)
  L-serine + acetyl-CoA = O-acetyl-L-serine + CoA
- CysK, Cysteine synthase (COG0031; EC 2.5.1.47): OP10G_RS04765 (WP_025227029.1, 304 aa), OP10G_RS18110 (WP_038473345.1, 321 aa)
  O-acetyl-L-serine + hydrogen sulfide = L-cysteine + acetate
Not found in this genome: MET3 (COG2046), CysJ (COG0369)
